Pyruvate fermentation in Photobacterium lipolyticum

Class: Fermentation. Proteins placed by automatic annotation (unreviewed entries).

Sub-pathway: formate from pyruvate
Step 1 of 1: formate C-acetyltransferase (EC 2.3.1.54). Genes: pflB (C9I89_15590, A0A2T3MVU1)
  formate + acetyl-CoA = pyruvate + CoA [RHEA:11844]
